N-glycan degradation in Trametes coccinea BRFM310

Class: Glycan metabolism. Proteins placed by automatic annotation (unreviewed entries).

Other members. Genes: PYCCODRAFT_1369807 (A0A1Y2IJ83)
